A KEGG organism pathway
Organism: Vibrio japonicus (Prokaryotes > Bacteria > other Gammaproteobacteria > Vibrio)
The steps and any description are KEGG's general ones. This genome's genes are matched to them by orthology.

Reaction sequence 1
1) D-Glucuronate <=> D-Fructuronate (R01482, EC 5.3.1.12). Catalysed by glucuronate isomerase: uxaC (NP165_19065).
2) D-Fructuronate <=> D-Mannonate. D-Mannonate + NAD+ <=> D-Fructuronate + NADH + H+ (R02454, EC 1.1.1.57). Catalysed by fructuronate reductase: NP165_19070.
3) D-Mannonate <=> 2-Dehydro-3-deoxy-D-gluconate. D-Mannonate <=> 2-Dehydro-3-deoxy-D-gluconate + H2O (R05606, EC 4.2.1.8). Catalysed by mannonate dehydratase: uxuA (NP165_19095).
4) 2-Dehydro-3-deoxy-D-gluconate <=> 2-Dehydro-3-deoxy-6-phospho-D-gluconate. ATP + 2-Dehydro-3-deoxy-D-gluconate <=> ADP + 2-Dehydro-3-deoxy-6-phospho-D-gluconate (R01541, EC 2.7.1.45). Catalysed by 2-dehydro-3-deoxygluconokinase: NP165_19060.
5) 2-Dehydro-3-deoxy-6-phospho-D-gluconate <=> Pyruvate + D-Glyceraldehyde 3-phosphate. 2-Dehydro-3-deoxy-6-phospho-D-gluconate <=> D-Glyceraldehyde 3-phosphate + Pyruvate (R05605, EC 4.1.2.14). Catalysed by 2-dehydro-3-deoxyphosphogluconate aldolase / (4S)-4-hydroxy-2-oxoglutarate aldolase: NP165_19055.

Further reactions
  UDP-glucose <=> UDP-glucuronate. UDP-glucose + H2O + 2 NAD+ <=> UDP-glucuronate + 2 NADH + 2 H+ (R00286, EC 1.1.1.22). Catalysed by UDPglucose 6-dehydrogenase: NP165_12325.
  D-Glucose 1-phosphate => UDP-glucose. UTP + D-Glucose 1-phosphate <=> Diphosphate + UDP-glucose (R00289, EC 2.7.7.9). Catalysed by UTP--glucose-1-phosphate uridylyltransferase: galU (NP165_01700).
  D-Galacturonate <=> D-Tagaturonate (R01983, EC 5.3.1.12). Catalysed by glucuronate isomerase: uxaC.
  D-Ribulose 5-phosphate <=> D-Xylulose 5-phosphate (R01529, EC 5.1.3.1). Catalysed by ribulose-phosphate 3-epimerase: rpe (NP165_01110).

The pathway described above: Pentose and glucuronate interconversions - Vibrio japonicus
KEGG pathway vjp00040
Class: Metabolism > Carbohydrate metabolism

Modules complete in this genome
  Glucuronate degradation, glucuronate => pyruvate + glyceraldehyde-3P (M00061)
